One subsystem of EMBL GEMs Flavobacterium haoranii DSM 22807, a genome-scale metabolic model of Flavobacterium haoranii DSM 22807: 12 reactions and 12 genes.
The model file names no subsystems; reactions are grouped by the subsystem or pathway that their identifiers have in BiGG, VMH, KEGG or MetaCyc, so a group may be only a fragment of its pathway.

1. Aspartate kinase, EC 2.7.2.4
   L-Aspartate + ATP <-> 4-Phospho-L-aspartate + ADP  (cytosol)
   Genes: WP_072781831.1 or WP_072783905.1

2. Aspartate-semialdehyde dehydrogenase, EC 1.2.1.11
   L-Aspartate 4-semialdehyde + NADP+ + Phosphate <-> 4-Phospho-L-aspartate + H+ + NADPH  (cytosol)
   Genes: WP_072781876.1

3. L-allo-threonine dehydrogenase, EC 1.1.1.381
   L-Allo-threonine + NADP+ <-> L-2-Amino-3-oxobutanoate + H+ + NADPH  (cytosol)
   Genes: WP_072785986.1

4. Homoserine dehydrogenase (NADPH), EC 1.1.1.3
   L-Homoserine + NADP+ <-> L-Aspartate 4-semialdehyde + H+ + NADPH  (cytosol)
   Genes: WP_072783905.1

5. Dihydrodipicolinate synthase
   L-Aspartate 4-semialdehyde + Pyruvate -> 2,3-Dihydrodipicolinate + H+ + 2 H2O  (cytosol)
   Genes: WP_072785403.1

6. Dihydrodipicolinate reductase (NADPH), EC 1.3.1.26
   2,3-Dihydrodipicolinate + H+ + NADPH -> NADP+ + 2,3,4,5-Tetrahydrodipicolinate  (cytosol)
   Genes: WP_072784215.1

7. Tetrahydrodipicolinate succinylase, EC 2.3.1.117
   H2O + Succinyl-CoA + 2,3,4,5-Tetrahydrodipicolinate -> CoA + N-Succinyl-2-L-amino-6-oxoheptanedioate  (cytosol)
   Genes: WP_072781046.1 or WP_072784830.1

8. Succinyldiaminopimelate transaminase, EC 2.6.1.17
   2-Oxoglutarate + N-Succinyl-LL-2,6-diaminoheptanedioate <-> L-Glutamate + N-Succinyl-2-L-amino-6-oxoheptanedioate  (cytosol)
   Genes: WP_072781581.1

9. Succinyl-diaminopimelate desuccinylase, EC 3.5.1.18
   H2O + N-Succinyl-LL-2,6-diaminoheptanedioate -> LL-2,6-Diaminoheptanedioate + Succinate  (cytosol)

10. Diaminopimelate epimerase, EC 5.1.1.7
   LL-2,6-Diaminoheptanedioate <-> Meso-2,6-Diaminoheptanedioate  (cytosol)
   Genes: WP_072780384.1

11. Diaminopimelate decarboxylase, EC 4.1.1.20
   Meso-2,6-Diaminoheptanedioate + H+ -> CO2 + L-Lysine  (cytosol)
   Genes: WP_072785481.1

12. Threonine synthase, EC 4.2.3.1
   H2O + O-Phospho-L-homoserine -> Phosphate + L-Threonine  (cytosol)
   Genes: WP_072783909.1

Genes: WP_072781876.1, WP_072781831.1, WP_072783905.1, WP_072785986.1, WP_072785481.1, WP_072780384.1, WP_072784215.1, WP_072785403.1, WP_072781581.1, WP_072781046.1, WP_072784830.1, WP_072783909.1

Subsystem: Threonine and Lysine Metabolism